Nucleotide metabolism > purines > salvage pathway
Marchantia polymorpha, MapMan bin assignment (PLAZA 5.0)

Identifier: 6.1.3
Parent bin: Nucleotide metabolism > purines
Child terms with annotated genes: Nucleotide metabolism > purines > salvage pathway > adenine phosphoribosyltransferase (1); Nucleotide metabolism > purines > salvage pathway > hypoxanthine/guanine phosphoribosyltransferase (1); Nucleotide metabolism > purines > salvage pathway > adenosine kinase (1)

Nucleotide metabolism > purines > salvage pathway > adenine phosphoribosyltransferase (1):
- Mapoly0100s0027

Nucleotide metabolism > purines > salvage pathway > hypoxanthine/guanine phosphoribosyltransferase (1):
- Mapoly0053s0101

Nucleotide metabolism > purines > salvage pathway > adenosine kinase (1):
- Mapoly0036s0103
